D-mannitol and D-mannose degradation in Selaginella moellendorffii

Organism: Selaginella moellendorffii. PlantSEED functional roles with their genes and reactions; genes were assigned by protein similarity to curated Arabidopsis enzymes.

Hexokinase (EC 2.7.1.1)
  genes: 117919, 231902, 150326, 441916
  ATP + beta-D-Glucose <=> ADP + H+ + beta-D-Glucose 6-phosphate
  ATP + MANNOSE <=> ADP + H+ + D-mannose-6-phosphate
  ATP + alpha-D-Galactose <=> ADP + H+ + D-Galactose 1-phosphate
  ATP + alpha-D-Glucose <=> ADP + H+ + alpha-D-Glucose 6-phosphate
  ATP + beta-D-Fructose <=> ADP + H+ + beta-D-Fructose 6-phosphate
Mannose-6-phosphate isomerase (EC 5.3.1.8)
  genes: 125724
  D-mannose-6-phosphate <=> beta-D-Fructose 6-phosphate

Class: Carbohydrates

MetaCyc pathways covered: D-mannose degradation; mannitol degradation II